A KEGG organism pathway
Organism: Minisyncoccus archaeiphilus (Prokaryotes > Bacteria > Bacteria incertae sedis > Minisyncoccus)
Derived from the reference map by orthology, which does not show that the pathway is active here.
Only part of this genome's gene assignments is listed here.

[Reactions]
Acetyl-CoA => Acetoacetyl-CoA. 2 Acetyl-CoA <=> CoA + Acetoacetyl-CoA (R00238, EC 2.3.1.9). Catalysed by acetyl-CoA C-acetyltransferase: MNSC_05910.
L-Glutamate => L-Glutamine. ATP + L-Glutamate + Ammonia <=> ADP + Orthophosphate + L-Glutamine (R00253, EC 6.3.1.2). Catalysed by glutamine synthetase: MNSC_01760.

Name of this pathway: Glyoxylate and dicarboxylate metabolism - Minisyncoccus archaeiphilus
KEGG pathway marw00630
Class: Metabolism > Carbohydrate metabolism
